Pathway: Benzoate degradation - Helicobacter mustelae
KEGG pathway hms00362
Organism: Helicobacter mustelae (Prokaryotes > Bacteria > Campylobacterota > Helicobacter)
Genes are placed on KEGG's reference pathway by orthology. The organism may not use every step.
Class: Metabolism > Xenobiotics biodegradation and metabolism

[Reactions]
  2-Hydroxymuconate <=> gamma-Oxalocrotonate (R03966, EC 5.3.2.6). Catalysed by 4-oxalocrotonate tautomerase: HMU05810, HMU10720.
  Acetoacetyl-CoA => Acetyl-CoA. 2 Acetyl-CoA <=> CoA + Acetoacetyl-CoA (R00238, EC 2.3.1.9). Catalysed by acetyl-CoA C-acetyltransferase: atoB2 (HMU10780).
